# Cyanoamino acid metabolism - Nostoc sphaeroides
KEGG pathway nsh00460
Organism: Nostoc sphaeroides (Prokaryotes > Bacteria > Cyanobacteriota > Nostoc)
Projected from a reference pathway through KEGG orthologs, so not all of it need apply to this organism.
Class: Metabolism > Metabolism of other amino acids

Reactions:
- L-Asparagine => L-Aspartate. L-Asparagine + H2O <=> L-Aspartate + Ammonia (R00485, EC 3.5.1.1). Catalysed by L-asparaginase: GXM_04664; L-asparaginase / beta-aspartyl-peptidase: GXM_03482.
- 3-Cyano-L-alanine => gamma-Glutamyl-beta-cyanoalanine. 3-Cyano-L-alanine + L-Glutamate <=> gamma-Glutamyl-beta-cyanoalanine + H2O (R03970, EC 2.3.2.2). Catalysed by gamma-glutamyltranspeptidase / glutathione hydrolase: GXM_00027, GXM_05446.
- 3-Aminopropiononitrile => gamma-Glutamyl-beta-aminopropiononitrile. 3-Aminopropiononitrile + L-Glutamate <=> gamma-Glutamyl-beta-aminopropiononitrile + H2O (R03971, EC 2.3.2.2). Catalysed by gamma-glutamyltranspeptidase / glutathione hydrolase: GXM_00027, GXM_05446.
- Glycine <=> L-Serine. 5,10-Methylenetetrahydrofolate + Glycine + H2O <=> Tetrahydrofolate + L-Serine (R00945, EC 2.1.2.1). Catalysed by glycine hydroxymethyltransferase: GXM_05527.
